Pathway: Vancomycin resistance - Candidatus Pelagibacter giovannonii
KEGG pathway peg01502
Organism: Candidatus Pelagibacter giovannonii (Prokaryotes > Bacteria > Alphaproteobacteria > Pelagibacter)
Projected from a reference pathway through KEGG orthologs, so not all of it need apply to this organism.
Class: Human Diseases > Drug resistance: antimicrobial

Vancomycin (VCM) is a glycopeptide antibiotic agent that inhibits the synthesis of peptidolgycan in the production of bacterial cell walls. It is active in most Gram-positive bacteria and acts by binding to the D-Ala-D-Ala C-terminus of pentapeptide, thus blocking the addition of subunits to the peptidoglycan backbone. The resistance to VCM was first described among enterococci in the late 1980s in Europe. Subsequently, vancomycin-resistant enteococci (VRE) have been observed in many countries. The genes encoding resistance are carried on plasmids that can tranfer themselves from cell to cell and on tranponsons that can jump from plamids to the chromosome. Up to now, at least six resistance operon types are characterized, namely VanA, VanB, VanC, VanD, VanE and VanG. The VanA and VanB operons are detected on plasmids or in the chromosome, whereas the rest are found in the chromosome. In addition, Streptomyces, which is non-pathogenic, non-glycopeptide-producing actinomycete, also shows high-level resistance to VCM. In Streptomyces, novel genes (vanK and vanJ) are characterized with no counterparts found in the resistance clusters of pathogenic bacteria. The expression of vancomycin resistance pathway is induced by the VanS-VanR two component system, and D-Ala-D-Lac or D-Ala-D-Ser dipsipeptides are formed in place of D-Ala-D-Ala dipeptide. Thus, VCM cannot bind to pentadepsipeptide[D-Lac] or pentadepsipeptide[D-Ser]. The D-Ala-D-Lac variation shows high levels of resistance to VCM, especially in VanA type, wheras the D-Ala-D-Ser variation shows low levels of resistance. The modified pepidoglycan can interact with cross-linking enzymes (PBPs), thus cell wall is successfully formed.

## Genes
  E5R92_06120: D-alanine--D-alanine ligase [K01921; EC 6.3.2.4]
  E5R92_06240: D-alanine--D-alanine ligase [K01921; EC 6.3.2.4]
  E5R92_06225: UDP-N-acetylglucosamine--N-acetylmuramyl-(pentapeptide) pyrophosphoryl-undecaprenol N-acetylglucosamine transferase [K02563; EC 2.4.1.227]
